Organism: Beta vulgaris
Source: MapMan bin assignment (PLAZA 5.0)

Genes assigned to this bin (3):
- EL10Ac3g06736
- EL10Ac3g06739
- EL10Ac4g08354

MapMan bin: RNA processing > organelle machinery > RNA modification > C-to-U RNA editing > PPR-type RNA editing factor activities > RNA editing factor (SLO2)
Identifier: 16.11.3.3.4.2
Parent bin: RNA processing > organelle machinery > RNA modification > C-to-U RNA editing > PPR-type RNA editing factor activities
